EMBL GEMs Campylobacter corcagiensis CIT 045: Transport, Outer Membrane Porin
Organism: Campylobacter corcagiensis CIT 045
46 reactions and 2 genes.
The model file names no subsystems; reactions are grouped by the subsystem or pathway that their identifiers have in BiGG, VMH, KEGG or MetaCyc, so a group may be only a fragment of its pathway.

1. 4-hydroxy-benzyl alcohol transport via diffusion (extracellular to periplasm) (4HBAtex)
   4-Hydroxy-benzyl alcohol [extracellular space] <-> 4-Hydroxy-benzyl alcohol [periplasm]
   Genes: WP_025802811.1

2. LalaDgluMdapDala (pentapeptide) transport via diffusion (extracellular to periplasm) (4PEPTtex)
   L-alanine-D-glutamate-meso-2,6-diaminoheptanedioate-D-alanine [extracellular space] <-> L-alanine-D-glutamate-meso-2,6-diaminoheptanedioate-D-alanine [periplasm]

3. Acetate transport via diffusion (extracellular to periplasm) (ACtex)
   Acetate [extracellular space] <-> Acetate [periplasm]
   Genes: WP_025802811.1

4. Adenine transport via diffusion (extracellular to periplasm) (ADEtex)
   Adenine [extracellular space] <-> Adenine [periplasm]

5. GlcNAc-anhMurNAc transport via diffusion (extracellular to periplasm) (ANHGMtex)
   N-Acetyl-D-glucosamine(anhydrous)N-Acetylmuramic acid [extracellular space] <-> N-Acetyl-D-glucosamine(anhydrous)N-Acetylmuramic acid [periplasm]

6. Arsenite transport via diffusion (extracellular to periplasm) (ASO3tex)
   Arsenite [extracellular space] <-> Arsenite [periplasm]

7. L-aspartate transport via diffusion (extracellular to periplasm) (ASPtex)
   L-Aspartate [extracellular space] <-> L-Aspartate [periplasm]

8. Butyrate transport via diffusion (extracellular to periplasm) (BUTtex)
   Butyrate (n-C4:0) [extracellular space] <-> Butyrate (n-C4:0) [periplasm]
   Genes: WP_025802811.1

9. Calcium (Ca+2) transport via diffusion (extracellular to periplasm) (CA2tex), EC 3.6.3.8
   Calcium [extracellular space] <-> Calcium [periplasm]
   Genes: WP_025802811.1

10. Cadmium (Cd+2) transport via diffusion (extracellular to periplasm) (CD2tex)
   Cadmium [extracellular space] <-> Cadmium [periplasm]
   Genes: WP_025802811.1

11. Choline transport via diffusion (extracellular to periplasm) (CHLtex)
   Choline [extracellular space] <-> Choline [periplasm]

12. Chloride (Cl-1) transport via diffusion (extracellular to periplasm) (CLtex)
   Chloride [extracellular space] <-> Chloride [periplasm]
   Genes: WP_025802811.1

13. CO2 transport via diffusion (extracellular to periplasm) (CO2tex)
   CO2 [extracellular space] <-> CO2 [periplasm]
   Genes: WP_025802811.1

14. Cobalt (Co+2) transport via diffusion (extracellular to periplasm) (COBALT2tex)
   Co2+ [extracellular space] <-> Co2+ [periplasm]
   Genes: WP_025802811.1

15. Copper (Cu+2) transport via diffusion (extracellular to periplasm) (CU2tex)
   Cu2+ [extracellular space] <-> Cu2+ [periplasm]
   Genes: WP_025802811.1

16. Ethanol transport via diffusion (extracellular to periplasm) (ETOHtex)
   Ethanol [extracellular space] <-> Ethanol [periplasm]
   Genes: WP_025802811.1

17. Formaldehyde transport via diffusion (extracellular to periplasm) (FALDtex)
   Formaldehyde [extracellular space] <-> Formaldehyde [periplasm]

18. Iron (II) transport via diffusion (extracellular to periplasm) (FE2tex)
   Fe2+ [extracellular space] <-> Fe2+ [periplasm]
   Genes: WP_025802811.1

19. Formate transport via diffusion (extracellular to periplasm) (FORtex)
   Formate [extracellular space] <-> Formate [periplasm]
   Genes: WP_025802811.1

20. D-glucuronat transport via diffusion (extracellular to periplasm) (GLCURtex)
   D-Glucuronate [extracellular space] <-> D-Glucuronate [periplasm]
   Genes: WP_025802811.1

21. L-glutamine transport via diffusion (extracellular to periplasm) (GLNtex)
   L-Glutamine [extracellular space] <-> L-Glutamine [periplasm]

22. Glycerol-3-phosphate transport via diffusion (extracellular to periplasm) (GLYC3Ptex)
   Glycerol 3-phosphate [extracellular space] <-> Glycerol 3-phosphate [periplasm]

23. Glycerol transport via diffusion (extracellular to periplasm) (GLYCtex)
   Glycerol [extracellular space] <-> Glycerol [periplasm]
   Genes: WP_025802811.1

24. H2O transport via diffusion (extracellular to periplasm) (H2Otex)
   H2O [extracellular space] <-> H2O [periplasm]
   Genes: WP_025802811.1 or WP_025802876.1 (can also be spontaneous)

25. Hydrogen transport via diffusion (extracellular to periplasm) (H2tex)
   H2 [extracellular space] <-> H2 [periplasm]
   Genes: WP_025802811.1

26. Proton transport via diffusion (extracellular to periplasm) (Htex)
   H+ [extracellular space] <-> H+ [periplasm]
   Genes: WP_025802811.1

27. Hypoxanthine transport via diffusion (extracellular to periplasm) (HYXNtex)
   Hypoxanthine [extracellular space] <-> Hypoxanthine [periplasm]
   Genes: WP_025802811.1

28. L-isoleucine transport via diffusion (extracellular to periplasm) (ILEtex)
   L-Isoleucine [extracellular space] <-> L-Isoleucine [periplasm]
   Genes: WP_025802811.1

29. Potassium transport via diffusion (extracellular to periplasm) (Ktex)
   Potassium [extracellular space] <-> Potassium [periplasm]
   Genes: WP_025802811.1

30. L-leucine transport via diffusion (extracellular to periplasm) (LEUtex)
   L-Leucine [extracellular space] <-> L-Leucine [periplasm]
   Genes: WP_025802811.1

31. Methanol transport via diffusion (extracellular to periplasm) (MEOHtex)
   Methanol [extracellular space] <-> Methanol [periplasm]
   Genes: WP_025802811.1

32. Magnesium (Mg+2) transport via diffusion (extracellular to periplasm) (MG2tex)
   Magnesium [extracellular space] <-> Magnesium [periplasm]
   Genes: WP_025802811.1

33. Manganese (Mn+2) transport via diffusion (extracellular to periplasm) (MNtex)
   Mn2+ [extracellular space] <-> Mn2+ [periplasm]
   Genes: WP_025802811.1

34. Sodium transport via diffusion (extracellular to periplasm) (NAtex)
   Sodium [extracellular space] <-> Sodium [periplasm]
   Genes: WP_025802811.1

35. Ammonia transport via diffusion (extracellular to periplasm) (NH4tex)
   Ammonium [extracellular space] <-> Ammonium [periplasm]
   Genes: WP_025802811.1 (can also be spontaneous)

36. Nickel transport via diffusion (extracellular to periplasm) (NI2tex)
   Nickel [extracellular space] <-> Nickel [periplasm]
   Genes: WP_025802811.1

37. Nitrite transport via diffusion (extracellular to periplasm) (NO2tex)
   Nitrite [extracellular space] <-> Nitrite [periplasm]
   Genes: WP_025802811.1

38. Nitrate transport via diffusion (extracellular to periplasm) (NO3tex)
   Nitrate [extracellular space] <-> Nitrate [periplasm]
   Genes: WP_025802811.1

39. Ornithine transport via diffusion (extracellular to periplasm) (ORNtex)
   Ornithine [extracellular space] <-> Ornithine [periplasm]

40. Phosphate transport via diffusion (extracellular to periplasm) (PItex)
   Phosphate [extracellular space] <-> Phosphate [periplasm]
   Genes: WP_025802811.1

41. Propionate transport via diffusion (PPAtex)
   Propionate (n-C3:0) [extracellular space] <-> Propionate (n-C3:0) [periplasm]
   Genes: WP_025802811.1

42. Pyruvate transport via diffusion (extracellular to periplasm) (PYRtex)
   Pyruvate [extracellular space] <-> Pyruvate [periplasm]
   Genes: WP_025802811.1

43. Sulfate transport via diffusion (extracellular to periplasm) (SO4tex)
   Sulfate [extracellular space] <-> Sulfate [periplasm]
   Genes: WP_025802811.1

44. Succinate transport via diffusion (extracellular to periplasm) (SUCCtex)
   Succinate [extracellular space] <-> Succinate [periplasm]

45. L-valine transport via diffusion (extracellular to periplasm) (VALtex)
   L-Valine [extracellular space] <-> L-Valine [periplasm]
   Genes: WP_025802811.1

46. Zinc (Zn+2) transport via diffusion (extracellular to periplasm) (Zn2tex)
   Zinc [extracellular space] <-> Zinc [periplasm]
   Genes: WP_025802811.1